MapMan bin: Cellular respiration > tricarboxylic acid cycle > succinate dehydrogenase complex > components > flavoprotein component SDH1
Species: Elaeis guineensis
Database: MapMan bin assignment (PLAZA 5.0)
Identifier: 2.3.6.1.1
Parent bin: Cellular respiration > tricarboxylic acid cycle > succinate dehydrogenase complex > components

Genes assigned to this bin (3):
- p5.00_sc00030_p0110
- p5.00_sc00030_p0111
- p5.00_sc00029_p0020
